External stimuli response > light > red/far red light > substrate adaptor module of CUL4-DDB1 ubiquitin ligase complex > regulator component SPA
Citrus clementina, MapMan bin assignment (PLAZA 5.0)

Identifier: 26.1.1.3.2
Parent bin: External stimuli response > light > red/far red light > substrate adaptor module of CUL4-DDB1 ubiquitin ligase complex

Genes assigned to this bin (1):
- LOC18049914 (protein SPA1-RELATED 2)
